MapMan bin: Chromatin organisation > organelle machinery > SWI-B chromatin-remodeling complexes > component SWIB
Species: Hordeum vulgare
Database: MapMan bin assignment (PLAZA 5.0)
Identifier: 12.6.1.1
Parent bin: Chromatin organisation > organelle machinery > SWI-B chromatin-remodeling complexes

Genes assigned to this bin (4):
Horvu_MOREX_5H01G174500 Horvu_MOREX_5H01G578000 Horvu_MOREX_6H01G101000 Horvu_MOREX_5H01G581100
